# Steroid degradation - Acinetobacter defluvii
KEGG pathway adv00984
Organism: Acinetobacter defluvii (Prokaryotes > Bacteria > other Gammaproteobacteria > Acinetobacter)
The steps and any description are KEGG's general ones. This genome's genes are matched to them by orthology.
Class: Metabolism > Xenobiotics biodegradation and metabolism

Reactions
3-[(3aS,4S,5R,7aS)-5-Hydroxy-7a-methyl-1-oxooctahydro-1H-inden-4-yl]-3-oxopropanoyl-CoA => Acetyl-CoA + (3aS,4S,5R,7aS)-5-Hydroxy-7a-methyl-1-oxooctahydro-1H-indene-4-carboxyl-CoA. 3-[(3aS,4S,5R,7aS)-5-Hydroxy-7a-methyl-1-oxooctahydro-1H-inden-4-yl]-3-oxopropanoyl-CoA + CoA <=> (3aS,4S,5R,7aS)-5-Hydroxy-7a-methyl-1-oxooctahydro-1H-indene-4-carboxyl-CoA + Acetyl-CoA (R13479, EC 2.3.1.16). Catalysed by acetyl-CoA acyltransferase: fadA (DJ533_03935).
9-Carboxy-6-methyl-3,7-dioxononanoyl-CoA => Acetyl-CoA + 7-Carboxy-4-methyl-5-oxoheptanoyl-CoA. 9-Carboxy-6-methyl-3,7-dioxononanoyl-CoA + CoA <=> 7-Carboxy-4-methyl-5-oxoheptanoyl-CoA + Acetyl-CoA (R13483, EC 2.3.1.16). Catalysed by acetyl-CoA acyltransferase: fadA.
(25R)-3-Oxocholest-4-en-26-oyl-CoA <=> (25S)-3-Oxocholest-4-en-26-oyl-CoA (R13462, EC 5.1.99.4). Catalysed by alpha-methylacyl-CoA racemase: DJ533_05790.
4-Hydroxy-2-oxohexanoic acid => Pyruvate + Propanal. Propanal + Pyruvate <=> 4-Hydroxy-2-oxohexanoic acid (R05298, EC 4.1.3.43). Catalysed by 4-hydroxy-2-oxovalerate/4-hydroxy-2-oxohexanoate aldolase: dmpG (DJ533_16960).
Propanal <=> Propanoyl-CoA. Propanal + NAD+ + CoA <=> Propanoyl-CoA + NADH + H+ (R09097, EC 1.2.1.87). Catalysed by acetaldehyde/propanal dehydrogenase: DJ533_16965.
3,24-Dioxocholest-4-en-26-oyl-CoA => Propanoyl-CoA + 3-Oxochol-4-en-24-oyl-CoA. 3,24-Dioxocholest-4-en-26-oyl-CoA + CoA <=> 3-Oxochol-4-en-24-oyl-CoA + Propanoyl-CoA (R13467, EC 2.3.1.16). Catalysed by acetyl-CoA acyltransferase: fadA.
3,22-Dioxochol-4-en-24-oyl-CoA => Acetyl-CoA + 3-Oxopregnene-20-carboxyl-CoA. 3,22-Dioxochol-4-en-24-oyl-CoA + CoA <=> 3-Oxopregnene-20-carboxyl-CoA + Acetyl-CoA (R13471, EC 2.3.1.16). Catalysed by acetyl-CoA acyltransferase: fadA.
